Peptidoglycan recycling in Spirosoma endbachense

Class: Cell wall biogenesis. Proteins placed by automatic annotation (unreviewed entries).

Member: anhydro-N-acetylmuramic acid kinase (EC 2.7.1.170). Genes: anmK (GJR95_27120, A0A6P1W079)
  1,6-anhydro-N-acetyl-beta-muramate + ATP + H2O = N-acetyl-D-muramate 6-phosphate + ADP + H(+) [RHEA:24952]
